D-Arginine and D-ornithine metabolism in Veillonella infantium (metagenomic species pangenome msp_0148c)
Subsystem of Gut microbiome atlas model msp_0148c, a genome-scale metabolic model of Veillonella infantium (metagenomic species pangenome msp_0148c). It holds 3 reactions.
The model file names no subsystems; reactions are grouped by the subsystem or pathway that their identifiers have in BiGG, VMH, KEGG or MetaCyc, so a group may be only a fragment of its pathway.

1. D-threo-2,4-diaminopentanoate:NADP+ oxidoreductase(phosphorylating), EC 1.2.1.12, 1.4.1.12
   H2O + NADP + 2,4-Diaminopentanoate <=> NADPH + NH3 + H+ + 2-Amino-4-oxopentanoate  (cytosol)

2. D-Ornithine:2-oxoglutarate aminotransferase, EC 2.6.1.21
   D-Ornithine + 2-Oxo acid <=> H+ + 2-Oxo-5-aminovalerate + D-Amino acid  (cytosol)

3. D-Arginine:2-oxoglutarate aminotransferase, EC 2.6.1.21
   D-Arginine + 2-Oxo acid <=> H+ + 2-Oxo-5-guanidinopentanoate + D-Amino acid  (cytosol)